A KEGG organism pathway
Organism: Kwoniella dejecticola (Eukaryotes > Fungi > Basidiomycetes > Tremellomycetes)
The steps and any description are KEGG's general ones. This genome's genes are matched to them by orthology.

## Genes
  I303_106975 (28970075): ATP-binding cassette, subfamily B (MDR/TAP), member 10 [K05657]
  I303_102469 (28966183): (RefSeq) uncharacterized protein [K05658; EC 7.6.2.2]
  I303_103927 (28967643): (RefSeq) uncharacterized protein [K05658; EC 7.6.2.2]
  I303_108042 (28971732): (RefSeq) uncharacterized protein [K05658; EC 7.6.2.2]
  I303_108519 (28970856): ATP-binding cassette, subfamily B (MDR/TAP), member 7 [K05662]
  I303_103104 (28966823): (RefSeq) uncharacterized protein [K05665; EC 7.6.2.3]
  I303_108574 (28970799): (RefSeq) uncharacterized protein [K05665; EC 7.6.2.3]
  I303_108549 (28970826): (RefSeq) uncharacterized protein [K05665; EC 7.6.2.3]
  I303_108034 (28971724): (RefSeq) uncharacterized protein [K05665; EC 7.6.2.3]
  I303_101507 (28966059): ATP-binding cassette, subfamily G (WHITE), member 2 [K05681]
  I303_105124 (28969130): ATP-binding cassette, subfamily G (WHITE), member 2 [K05681]
  I303_100257 (28963958): ATP-binding cassette, subfamily G (WHITE), member 2, PDR [K08711]
  I303_102386 (28965174): ATP-binding cassette, subfamily G (WHITE), member 2, PDR [K08711]
  I303_108028 (28971718): ATP-binding cassette, subfamily G (WHITE), member 2, PDR [K08711]
  I303_100736 (28964438): (RefSeq) uncharacterized protein [K15628; EC 7.6.2.4]
  I303_103139 (28966858): (RefSeq) uncharacterized protein [K15628; EC 7.6.2.4]

This pathway is ABC transporters - Kwoniella dejecticola.
KEGG pathway kdj02010
Class: Environmental Information Processing > Membrane transport
